L-lysine biosynthesis via DAP pathway in Levilactobacillus paucivorans

Class: Amino-acid biosynthesis. Proteins placed by automatic annotation (unreviewed entries).

Sub-pathway: LL-2,6-diaminopimelate from (S)-tetrahydrodipicolinate (succinylase route)
Step 3 of 3: succinyl-diaminopimelate desuccinylase (EC 3.5.1.18). Genes: IV54_GL001872 (A0A0R2LRX1), IV54_GL001363 (A0A0R2LT88)
  N-succinyl-(2S,6S)-2,6-diaminopimelate + H2O = (2S,6S)-2,6-diaminopimelate + succinate [RHEA:22608]
